Organism: Mycolicibacterium chitae. Proteins placed by automatic annotation (unreviewed entries).

Sub-pathway: pyridoxal 5'-phosphate from pyridoxine 5'-phosphate
Step 1 of 1: pyridoxal 5'-phosphate synthase (EC 1.4.3.5). Genes: pdxH (NCTC10485_00762, A0A3S4V7U0)
  pyridoxine 5'-phosphate + O2 = pyridoxal 5'-phosphate + H2O2 [RHEA:15149]
  pyridoxamine 5'-phosphate + O2 + H2O = pyridoxal 5'-phosphate + H2O2 + NH4(+) [RHEA:15817]

Pathway: pyridoxal 5'-phosphate salvage (cofactor metabolism) in Mycolicibacterium chitae.
